Lipid IV(A) biosynthesis in Okeania hirsuta

Class: Glycolipid biosynthesis. Proteins placed by automatic annotation (unreviewed entries).

Sub-pathway: lipid IV(A) from (3R)-3-hydroxytetradecanoyl-[acyl-carrier-protein] and UDP-N-acetyl-alpha-D-glucosamine
Step 1 of 6: acyl-[acyl-carrier-protein]--UDP-N-acetylglucosamine O-acyltransferase (EC 2.3.1.129). Genes: lpxA (D5R40_00730, A0A3N6PVK9)
  a (3R)-hydroxyacyl-[ACP] + UDP-N-acetyl-alpha-D-glucosamine = a UDP-3-O-[(3R)-3-hydroxyacyl]-N-acetyl-alpha-D-glucosamine + holo-[ACP] [RHEA:67812]
Step 2 of 6: UDP-3-O-acyl-N-acetylglucosamine deacetylase (EC 3.5.1.108). Genes: lpxC (D5R40_00740, A0A3N6QV28)
  a UDP-3-O-[(3R)-3-hydroxyacyl]-N-acetyl-alpha-D-glucosamine + H2O = a UDP-3-O-[(3R)-3-hydroxyacyl]-alpha-D-glucosamine + acetate [RHEA:67816]
